Pathway: Peptidoglycan biosynthesis - Novilysobacter ciconiae
KEGG pathway lcic00550
Organism: Novilysobacter ciconiae (Prokaryotes > Bacteria > other Gammaproteobacteria > Novilysobacter)
Derived from the reference map by orthology, which does not show that the pathway is active here.
Only part of this genome's gene assignments is listed here.
Class: Metabolism > Glycan biosynthesis and metabolism

Peptidoglycan is a macromolecule made of long aminosugar strands cross-linked by short peptides. It forms the cell wall in bacteria surrounding the cytoplasmic membrane. The glycan strands are typically comprised of repeating N-acetylglucosamine (GlcNAc) and N-acetylmuramic acid (MurNAc) disaccharides. Each MurNAc is linked to a peptide of three to five amino acid residues. Disaccharide subunits are first assembled on the cytoplasmic side of the bacterial membrane on a polyisoprenoid anchor (lipid I and II). Polymerization of disaccharide subunits by transglycosylases and cross-linking of glycan strands by transpeptidases occur on the other side of the membrane. Bacterial cell wall biosynthesis inhibitors form a major class of antibiotics.

## Reactions
UDP-N-acetyl-alpha-D-glucosamine => UDP-N-acetyl-3-(1-carboxyvinyl)-D-glucosamine. Phosphoenolpyruvate + UDP-N-acetyl-alpha-D-glucosamine <=> UDP-N-acetyl-3-(1-carboxyvinyl)-D-glucosamine + Orthophosphate (R00660, EC 2.5.1.7). Catalysed by UDP-N-acetylglucosamine 1-carboxyvinyltransferase: murA (INQ41_04235).
UDP-N-acetyl-3-(1-carboxyvinyl)-D-glucosamine => UDP-N-acetylmuramate. UDP-N-acetylmuramate + NAD+ <=> UDP-N-acetyl-3-(1-carboxyvinyl)-D-glucosamine + NADH + H+ (R03191, EC 1.3.1.98). Catalysed by UDP-N-acetylmuramate dehydrogenase: murB (INQ41_05095).
UDP-N-acetylmuramate => UDP-N-acetylmuramoyl-L-alanine. ATP + UDP-N-acetylmuramate + L-Alanine <=> ADP + Orthophosphate + UDP-N-acetylmuramoyl-L-alanine (R03193, EC 6.3.2.8). Catalysed by UDP-N-acetylmuramate--alanine ligase: INQ41_10445.
UDP-N-acetylmuramoyl-L-alanyl-gamma-D-glutamyl-L-lysine + D-Alanyl-D-alanine => UDPMurNAc(oyl-L-Ala-D-gamma-Glu-L-Lys-D-Ala-D-Ala). ATP + UDP-N-acetylmuramoyl-L-alanyl-gamma-D-glutamyl-L-lysine + D-Alanyl-D-alanine <=> ADP + Orthophosphate + UDPMurNAc(oyl-L-Ala-D-gamma-Glu-L-Lys-D-Ala-D-Ala) (R04573, EC 6.3.2.10). Catalysed by UDP-N-acetylmuramoyl-tripeptide--D-alanyl-D-alanine ligase: INQ41_10465.
UDPMurNAc(oyl-L-Ala-D-gamma-Glu-L-Lys-D-Ala-D-Ala) + di-trans,poly-cis-Undecaprenyl phosphate => MurAc(oyl-L-Ala-D-gamma-Glu-L-Lys-D-Ala-D-Ala)-diphospho-undecaprenol. UDPMurNAc(oyl-L-Ala-D-gamma-Glu-L-Lys-D-Ala-D-Ala) + di-trans,poly-cis-Undecaprenyl phosphate <=> UMP + MurAc(oyl-L-Ala-D-gamma-Glu-L-Lys-D-Ala-D-Ala)-diphospho-undecaprenol (R05629, EC 2.7.8.13). Catalysed by phospho-N-acetylmuramoyl-pentapeptide-transferase: INQ41_10460.
MurAc(oyl-L-Ala-D-gamma-Glu-L-Lys-D-Ala-D-Ala)-diphospho-undecaprenol => Undecaprenyl-diphospho-N-acetylmuramoyl-(N-acetylglucosamine)-L-alanyl-gamma-D-glutamyl-L-lysyl-D-alanyl-D-alanine. MurAc(oyl-L-Ala-D-gamma-Glu-L-Lys-D-Ala-D-Ala)-diphospho-undecaprenol + UDP-N-acetyl-alpha-D-glucosamine <=> Undecaprenyl-diphospho-N-acetylmuramoyl-(N-acetylglucosamine)-L-alanyl-gamma-D-glutamyl-L-lysyl-D-alanyl-D-alanine + UDP (R05662, EC 2.4.1.227). Catalysed by UDP-N-acetylglucosamine--N-acetylmuramyl-(pentapeptide) pyrophosphoryl-undecaprenol N-acetylglucosamine transferase: murG (INQ41_10450).
UDP-N-acetylmuramoyl-L-alanyl-D-glutamate => UDP-N-acetylmuramoyl-L-alanyl-gamma-D-glutamyl-meso-2,6-diaminopimelate. ATP + UDP-N-acetylmuramoyl-L-alanyl-D-glutamate + meso-2,6-Diaminoheptanedioate <=> ADP + Orthophosphate + UDP-N-acetylmuramoyl-L-alanyl-gamma-D-glutamyl-meso-2,6-diaminopimelate (R02788, EC 6.3.2.13). Catalysed by UDP-N-acetylmuramoyl-L-alanyl-D-glutamate--2,6-diaminopimelate ligase: INQ41_10470.
UDP-N-acetylmuramoyl-L-alanyl-gamma-D-glutamyl-meso-2,6-diaminopimelate + D-Alanyl-D-alanine => UDP-N-acetylmuramoyl-L-alanyl-D-glutamyl-6-carboxy-L-lysyl-D-alanyl-D-alanine. ATP + UDP-N-acetylmuramoyl-L-alanyl-gamma-D-glutamyl-meso-2,6-diaminopimelate + D-Alanyl-D-alanine <=> ADP + Orthophosphate + UDP-N-acetylmuramoyl-L-alanyl-D-glutamyl-6-carboxy-L-lysyl-D-alanyl-D-alanine (R04617, EC 6.3.2.10). Catalysed by UDP-N-acetylmuramoyl-tripeptide--D-alanyl-D-alanine ligase: INQ41_10465.
UDP-N-acetylmuramoyl-L-alanyl-D-glutamyl-6-carboxy-L-lysyl-D-alanyl-D-alanine + di-trans,poly-cis-Undecaprenyl phosphate => Undecaprenyl-diphospho-N-acetylmuramoyl-L-alanyl-D-glutamyl-meso-2,6-diaminopimeloyl-D-alanyl-D-alanine. UDP-N-acetylmuramoyl-L-alanyl-D-glutamyl-6-carboxy-L-lysyl-D-alanyl-D-alanine + di-trans,poly-cis-Undecaprenyl phosphate <=> UMP + Undecaprenyl-diphospho-N-acetylmuramoyl-L-alanyl-D-glutamyl-meso-2,6-diaminopimeloyl-D-alanyl-D-alanine (R05630, EC 2.7.8.13). Catalysed by phospho-N-acetylmuramoyl-pentapeptide-transferase: INQ41_10460.
Undecaprenyl-diphospho-N-acetylmuramoyl-L-alanyl-D-glutamyl-meso-2,6-diaminopimeloyl-D-alanyl-D-alanine => Undecaprenyl-diphospho-N-acetylmuramoyl-(N-acetylglucosamine)-L-alanyl-D-glutamyl-meso-2,6-diaminopimeloyl-D-alanyl-D-alanine. Undecaprenyl-diphospho-N-acetylmuramoyl-L-alanyl-D-glutamyl-meso-2,6-diaminopimeloyl-D-alanyl-D-alanine + UDP-N-acetyl-alpha-D-glucosamine <=> Undecaprenyl-diphospho-N-acetylmuramoyl-(N-acetylglucosamine)-L-alanyl-D-glutamyl-meso-2,6-diaminopimeloyl-D-alanyl-D-alanine + UDP (R05032, EC 2.4.1.227). Catalysed by UDP-N-acetylglucosamine--N-acetylmuramyl-(pentapeptide) pyrophosphoryl-undecaprenol N-acetylglucosamine transferase: murG.
UDP-N-acetylmuramoyl-L-alanine => UDP-N-acetyl-alpha-D-muramoyl-L-alanyl-L-glutamate. ATP + UDP-N-acetylmuramoyl-L-alanine + L-Glutamate <=> ADP + Orthophosphate + UDP-N-acetyl-alpha-D-muramoyl-L-alanyl-L-glutamate (R12272, EC 6.3.2.53). Catalysed by UDP-N-acetylmuramoyl-L-alanine---L-glutamate ligase: INQ41_04415.
UDP-N-acetyl-alpha-D-muramoyl-L-alanyl-L-glutamate => UDP-N-acetylmuramoyl-L-alanyl-D-glutamate. ATP + UDP-N-acetyl-alpha-D-muramoyl-L-alanyl-L-glutamate + H2O <=> AMP + Diphosphate + UDP-N-acetylmuramoyl-L-alanyl-D-glutamate (R12271, EC 5.1.1.23). Catalysed by UDP-N-acetyl-alpha-D-muramoyl-L-alanyl-L-glutamate epimerase: INQ41_04410.
UDP-N-acetyl-3-(1-carboxyvinyl)-D-glucosamine => UDP-N-acetylmuramate. UDP-N-acetylmuramate + NADP+ <=> UDP-N-acetyl-3-(1-carboxyvinyl)-D-glucosamine + NADPH + H+ (R03192, EC 1.3.1.98). Catalysed by UDP-N-acetylmuramate dehydrogenase: murB.
D-Alanine <=> D-Alanyl-D-alanine. ATP + 2 D-Alanine <=> ADP + Orthophosphate + D-Alanyl-D-alanine (R01150, EC 6.3.2.4). Catalysed by D-alanine-D-alanine ligase: INQ41_10440.
trans,trans-Farnesyl diphosphate => di-trans,poly-cis-Undecaprenyl diphosphate. trans,trans-Farnesyl diphosphate + 8 Isopentenyl diphosphate <=> di-trans,poly-cis-Undecaprenyl diphosphate + 8 Diphosphate (R06447, EC 2.5.1.31). Catalysed by undecaprenyl diphosphate synthase: uppS (INQ41_09370).
di-trans,poly-cis-Undecaprenyl diphosphate => di-trans,poly-cis-Undecaprenyl phosphate. di-trans,poly-cis-Undecaprenyl diphosphate + H2O <=> di-trans,poly-cis-Undecaprenyl phosphate + Orthophosphate (R05627, EC 3.6.1.27). Catalysed by undecaprenyl-diphosphatase: INQ41_00395.

## Other genes on the map
INQ41_10475: penicillin-binding protein 2 [K03587; EC 3.4.16.4]
ftsW (INQ41_10455): putative lipid II flippase FtsW [K03588; EC 2.4.99.28]
mtgA (INQ41_03790): monofunctional biosynthetic peptidoglycan transglycosylase [K03814; EC 2.4.99.28]
mrcB (INQ41_10840): penicillin-binding protein 1B [K05365; EC 2.4.99.28, 3.4.16.4]
INQ41_03140: penicillin-binding protein 1A [K05366; EC 2.4.99.28, 3.4.16.4]
mrdA (INQ41_12060): penicillin-binding protein 2 [K05515; EC 3.4.16.4]
rodA (INQ41_12055): rod shape-determining protein RodA [K05837; EC 2.4.99.28]
INQ41_12040: D-alanyl-D-alanine carboxypeptidase [K07258; EC 3.4.16.4]
INQ41_10160: D-alanyl-D-alanine carboxypeptidase family protein [K07260; EC 3.4.17.14]
